# Two-component system - Pseudomonas donghuensis
KEGG pathway pdw02020
Organism: Pseudomonas donghuensis (Prokaryotes > Bacteria > other Gammaproteobacteria > Pseudomonas)
Projected from a reference pathway through KEGG orthologs, so not all of it need apply to this organism.
Class: Environmental Information Processing > Signal transduction

Two-component signal transduction systems enable bacteria to sense, respond, and adapt to changes in their environment or in their intracellular state. Each two-component system consists of a sensor protein-histidine kinase (HK) and a response regulator (RR). In the prototypical two-component pathway, the sensor HK phosphorylates its own conserved His residue in response to a signal(s) in the environment. Subsequently, the phosphoryl group of HK is transferred onto a specific Asp residue on the RR. The activated RR can then effect changes in cellular physiology, often by regulating gene expression. Two-component pathways thus often enable cells to sense and respond to stimuli by inducing changes in transcription.

Interactions and regulation (reference wiring, genes placed by orthology)
- Orthophosphate is linked to phoR (relation type not given).
- phoR activates phoB by phosphorylation.
- Nitrate/Nitrite is linked to BV82_3229 [narX] (relation type not given).
- BV82_3229 [narX] activates narL/BV82_2003 [narL] by phosphorylation.
- narL/BV82_2003 [narL] induces expression of BV82_3226 [narG], narH, narJ and narI.
- Magnesium cation is linked to BV82_4319 [phoQ] (relation type not given).
- BV82_4319 [phoQ] activates BV82_4320 [phoP] by phosphorylation.
- Polymyxin B is linked to BV82_4319 [phoQ] (relation type not given).
- Potassium cation is linked to BV82_1684 [envZ] (relation type not given).
- BV82_1684 [envZ] activates ompR by phosphorylation.
- BV82_4325 [rstB] activates BV82_4326 [rstA] by phosphorylation.
- creC activates creB by phosphorylation.
- BV82_0773 [cpxR] induces expression of BV82_4479 [degP].
- D-Glucose is linked to BV82_0657 [rcsC]/BV82_0659 [rcsC] (relation type not given).
- BV82_2016 [sdiA] activates uvrY.
- csrA induces expression of BV82_4305 [barA].
- BV82_4305 [barA] activates uvrY by phosphorylation.
- Copper is linked to BV82_3888 [cusS]/BV82_4472 [cusS] (relation type not given).
- BV82_3888 [cusS]/BV82_4472 [cusS] activates BV82_3887 [cusR]/BV82_4471 [cusR] by phosphorylation.
- BV82_1561 [evgS] group (BV82_1561 [evgS], BV82_0466 [evgS], BV82_5074 [evgS], BV82_3819 [evgS], BV82_3951 [evgS]) activates BV82_1564 [evgA] group (BV82_1564 [evgA], BV82_3820 [evgA], BV82_3950 [evgA], BV82_4411 [evgA]) by phosphorylation.
- L-Noradrenaline/L-Adrenaline activates BV82_5174 [qseC]/BV82_1015 [qseC].
- BV82_5174 [qseC]/BV82_1015 [qseC] activates BV82_5175 [qseB]/BV82_1014 [qseB] by phosphorylation.
- BV82_5175 [qseB]/BV82_1014 [qseB] induces expression of BV82_0868 [fliC], BV82_0897 [fliA] and motA/BV82_0902 [motA].
- Potassium cation activates BV82_3850 [kdpD].
- BV82_3850 [kdpD] activates BV82_3849 [kdpE] by phosphorylation.
- BV82_3849 [kdpE] induces expression of kdpA, kdpB, kdpC and kdpF.
- BV82_4488 [tctE] activates BV82_4489 [tctD] by phosphorylation.
- BV82_4489 [tctD] induces expression of BV82_4493 [tctA], BV82_4492 [tctB] and BV82_4491 [tctC].
- BV82_2892 [pprA] activates BV82_2889 [pprB] by phosphorylation.
- BV82_2889 [pprB] induces expression of BV82_3365 [cupE] group (BV82_3365 [cupE], BV82_3368 [cupE], BV82_3369 [cupE], BV82_3370 [cupE], BV82_3371 [cupE], BV82_3367 [fimC], BV82_0652 [fimD], BV82_0982 [fimD], BV82_3366 [fimD]), BV82_2882 [flp]/BV82_2935 [flp]/BV82_2934 [flp] and cpaB group (cpaB, BV82_5232 [cpaC], BV82_2885 [cpaE], BV82_2927 [cpaE], BV82_2886 [cpaF], BV82_2926 [cpaF], BV82_2887 [tadB], BV82_2925 [tadB], BV82_2888 [tadC], BV82_2924 [tadC], BV82_5233 [tadD], BV82_2893 [tadG]).
- Zinc cation/Lead is linked to BV82_3464 [zraS] (relation type not given).
- BV82_3464 [zraS] activates BV82_4832 [zraR] by phosphorylation.
- Nitrogen is linked to glnL (relation type not given).
- glnL activates ntrC by phosphorylation.
- ntrC induces expression of glnA group (glnA, BV82_1642 [glnA], BV82_1641 [glnA], BV82_2183 [glnA], BV82_0635 [glnA], BV82_0724 [glnA], BV82_0844 [glnA], BV82_1345 [glnA]).
- Succinate/(S)-Malate/L-Aspartate is linked to BV82_4524 [dctB]/BV82_1705 [dctB] (relation type not given).
- BV82_4524 [dctB]/BV82_1705 [dctB] activates BV82_4525 [dctD]/BV82_1704 [dctD] by phosphorylation.
- BV82_4525 [dctD]/BV82_1704 [dctD] induces expression of BV82_5206 [dctA]/BV82_3858 [dctA]/BV82_4318 [dctA].
- BV82_2376 [kinB] activates algB by phosphorylation.
- algB induces expression of BV82_3321 [algD]/BV82_4690 [algD].
- BV82_0332 [rpoN] induces expression of BV82_4770 [pilA].
- L-Noradrenaline/L-Adrenaline is linked to BV82_5174 [qseC]/BV82_1015 [qseC] (relation type not given).
- The complex of BV82_2675 [pilJ] + BV82_2676 [chpA] + BV82_2674 [pilI] activates pilG and pilH by phosphorylation.
- The complex of BV82_0900 [cheA] + BV82_0751 [aer] group (BV82_0751 [aer], BV82_3855 [aer], BV82_3938 [aer], BV82_4748 [aer], BV82_2626 [mcp], BV82_2644 [mcp], BV82_2901 [mcp], BV82_0025 [mcp], BV82_0139 [mcp], BV82_0167 [mcp], BV82_0176 [mcp], BV82_0376 [mcp], BV82_1054 [mcp], BV82_1133 [mcp], BV82_1167 [mcp], BV82_3457 [mcp], BV82_3217 [mcp], BV82_3128 [mcp], BV82_5209 [mcp], BV82_5073 [mcp], BV82_3865 [mcp], BV82_3929 [mcp], BV82_4007 [mcp], BV82_4155 [mcp], BV82_4568 [mcp], BV82_1813 [mcp], BV82_1810 [mcp]) + BV82_0905 [cheW]/BV82_0906 [cheW] activates BV82_0898 [cheY], BV82_0901 [cheB]/BV82_3199 [cheB] and BV82_0850 [cheV]/BV82_3916 [cheV]/BV82_4745 [cheV] by phosphorylation.
- BV82_0901 [cheB]/BV82_3199 [cheB] inhibits BV82_0751 [aer] group by demethylation.
- cheR/BV82_3200 [cheR]/BV82_1694 [cheR] activates BV82_0751 [aer] group by methylation.
- Colistin (INN)/Polymyxin B (INN) is linked to BV82_1799 [parS] (relation type not given).
- BV82_1799 [parS] activates BV82_1798 [parR] by phosphorylation.
- BV82_1798 [parR] represses expression of BV82_0606 [oprD].
- The complex of BV82_0483 [wspA] + BV82_0484 [wspB]/BV82_0486 [wspD] + BV82_0487 [wspE] activates BV82_0489 [wspR] and BV82_0488 [wspF] by phosphorylation.
- BV82_0488 [wspF] inhibits BV82_0483 [wspA] by demethylation.
- BV82_0489 [wspR] is linked to 3',5'-Cyclic diGMP (relation type not given).
- Fe-enterobactin is linked to BV82_4303 [pfeS] (relation type not given).
- BV82_4303 [pfeS] activates BV82_4304 [pfeR] by phosphorylation.
- BV82_4304 [pfeR] induces expression of BV82_5077 [fepA].
- BV82_0485 [wspC] activates BV82_0483 [wspA] by methylation.
- BV82_1584 [algR] induces expression of BV82_3321 [algD]/BV82_4690 [algD].
- fleQ induces expression of BV82_0874 [flrB].
- BV82_0874 [flrB] activates BV82_0875 [flrC] by phosphorylation.
- BV82_0332 [rpoN] induces expression of BV82_0874 [flrB].
- BV82_0332 [rpoN] induces expression of BV82_4434 [aauS].
- BV82_4434 [aauS] activates BV82_4435 [aauR] by phosphorylation.
- BV82_4435 [aauR] induces expression of BV82_3721 [aspQ], BV82_4433 [gltL], BV82_4432 [gltK], BV82_4431 [gltJ] and BV82_4430 [gltI].
- L-Glutamate is linked to BV82_4434 [aauS] (relation type not given).
- BV82_0300 [regB] activates BV82_0301 [regA] by phosphorylation.
- BV82_0301 [regA] induces expression of BV82_3251 [CYC], petA, BV82_4655 [CYTB], BV82_4654 [CYC1], ccoN, ccoO, BV82_0995 [ccoQ]/BV82_1000 [ccoQ], ccoP, BV82_0044 [cydA]/BV82_5155 [cydA] and cydB.
- BV82_4090 [sagS] activates BV82_0884 [hptB] by phosphorylation.
- BV82_0884 [hptB] activates BV82_0883 [hsbR] by phosphorylation.
- BV82_0883 [hsbR] inhibits BV82_0882 [hsbA] by phosphorylation.
- BV82_0882 [hsbA] inhibits flgM.
- flgM inhibits BV82_0897 [fliA].
- BV82_1057 [two-component system, sensor histidine kinase] activates BV82_0884 [hptB] by phosphorylation.
- BV82_2990 [two-component system, sensor histidine kinase] activates BV82_0884 [hptB] by phosphorylation.

Genes
- phoR (BV82_2210): phosphate regulon sensor histidine kinase PhoR [K07636; EC 2.7.13.3]
- phoB (BV82_2209): phosphate regulon transcriptional regulator PhoB [K07657]
- BV82_5104: alkaline phosphatase family protein [K01113; EC 3.1.3.1]
- BV82_2218: phosphate ABC transporter substrate-binding protein PstS [K02040]
- BV82_1206: phosphate ABC transporter substrate-binding/OmpA family protein [K02040]
- BV82_4319: GHKL domain-containing protein [K07637; EC 2.7.13.3]
- BV82_4320: response regulator [K07660]
- BV82_1684: HAMP domain-containing protein [K07638; EC 2.7.13.3]
- ompR (BV82_1683): two-component system response regulator OmpR [K07659]
- BV82_0773: response regulator transcription factor [K07662]
- BV82_4325: HAMP domain-containing protein [K07639; EC 2.7.13.3]
- BV82_4326: response regulator transcription factor [K07661]
- BV82_4479: DegQ family serine endoprotease [K04771; EC 3.4.21.107]
- creC (BV82_1832): two-component system sensor histidine kinase CreC [K07641; EC 2.7.13.3]
- creB (BV82_1831): two-component system response regulator CreB [K07663]
- BV82_3159: MdtA/MuxA family multidrug efflux RND transporter periplasmic adaptor subunit [K07799]
- BV82_3158: MdtB/MuxB family multidrug efflux RND transporter permease subunit [K07788]
- BV82_3157: efflux RND transporter permease subunit [K07789]
- BV82_3888: heavy metal sensor histidine kinase [K07644; EC 2.7.13.3]
- BV82_4472: heavy metal sensor histidine kinase [K07644; EC 2.7.13.3]
- BV82_3887: heavy metal response regulator transcription factor [K07665]
- BV82_4471: heavy metal response regulator transcription factor [K07665]
- BV82_5174: sensor histidine kinase N-terminal domain-containing protein [K07645; EC 2.7.13.3]
- BV82_1015: two-component sensor histidine kinase [K07645; EC 2.7.13.3]
- BV82_5175: response regulator [K07666]
- BV82_1014: response regulator transcription factor [K07666]
- BV82_0868: flagellin FliC [K02406]
- BV82_0897: RNA polymerase sigma factor FliA [K02405]
- motA (BV82_2761): flagellar motor stator protein MotA [K02556]
- BV82_0902: flagellar motor protein [K02556]
- BV82_3850: sensor histidine kinase KdpD [K07646; EC 2.7.13.3]
- BV82_3849: response regulator [K07667]
- kdpA (BV82_3853): potassium-transporting ATPase subunit KdpA [K01546]
- kdpB (BV82_3852): potassium-transporting ATPase subunit KdpB [K01547; EC 7.2.2.6]
- kdpC (BV82_3851): potassium-transporting ATPase subunit KdpC [K01548]
- kdpF (BV82_18210): K(+)-transporting ATPase subunit F [K01545]
- BV82_4488: sensor histidine kinase N-terminal domain-containing protein [K07649; EC 2.7.13.3]
- BV82_4489: response regulator [K07774]
- BV82_4493: tripartite tricarboxylate transporter permease [K07793]
- BV82_4492: tripartite tricarboxylate transporter TctB family protein [K07794]
- BV82_4491: tripartite tricarboxylate transporter substrate binding protein [K07795]
- BV82_2352: COX15/CtaA family protein [K02259; EC 1.17.99.9]
- dnaA (BV82_2293): chromosomal replication initiator protein DnaA [K02313]
- mprF (BV82_0600): bifunctional lysylphosphatidylglycerol flippase/synthetase MprF [K14205; EC 2.3.2.3]
- BV82_1799: HAMP domain-containing protein [K18072; EC 2.7.13.3]
- BV82_1798: winged helix-turn-helix domain-containing protein [K18073]
- BV82_0606: OprD family porin [K18093; EC 3.4.21.-]
- BV82_4303: sensor histidine kinase [K19609; EC 2.7.13.3]
- BV82_4304: response regulator transcription factor [K19610]
- BV82_5077: FepA family TonB-dependent siderophore receptor [K19611]
- BV82_4706: CoA ester lyase [K01644; EC 4.1.3.34]
- BV82_1584: response regulator transcription factor [K08083]
- BV82_3321: UDP-glucose/GDP-mannose dehydrogenase family protein [K00066; EC 1.1.1.132]
- BV82_4690: UDP-glucose/GDP-mannose dehydrogenase family protein [K00066; EC 1.1.1.132]
- BV82_3229: HAMP domain-containing protein [K07673; EC 2.7.13.3]
- narL (BV82_3230): two-component system response regulator NarL [K07684]
- BV82_2003: response regulator transcription factor [K07684]
- BV82_3226: nitrate reductase subunit alpha [K00370; EC 1.7.5.1, 1.7.99.-]
- narH (BV82_3225): nitrate reductase subunit beta [K00371; EC 1.7.5.1, 1.7.99.-]
- narI (BV82_3223): respiratory nitrate reductase subunit gamma [K00374; EC 1.7.5.1, 1.7.99.-]
- narJ (BV82_3224): nitrate reductase molybdenum cofactor assembly chaperone [K00373]
- BV82_0657: response regulator [K07677; EC 2.7.13.3]
- BV82_0659: response regulator [K07677; EC 2.7.13.3]
- BV82_0468: response regulator transcription factor [K07687]
- BV82_0656: response regulator [K07687]
- BV82_4305: response regulator [K07678; EC 2.7.13.3]
- uvrY (BV82_3318): UvrY/SirA/GacA family response regulator transcription factor [K07689]
- BV82_2016: LuxR family transcriptional regulator [K07782]
- csrA (BV82_0818): carbon storage regulator CsrA [K03563]
- csrA (BV82_1462): carbon storage regulator CsrA [K03563]
- csrA (BV82_4199): carbon storage regulator CsrA [K03563]
- BV82_1561: transporter substrate-binding domain-containing protein [K07679; EC 2.7.13.3]
- BV82_0466: transporter substrate-binding domain-containing protein [K07679; EC 2.7.13.3]
- BV82_5074: transporter substrate-binding domain-containing protein [K07679; EC 2.7.13.3]
- BV82_3819: response regulator [K07679; EC 2.7.13.3]
- BV82_3951: transporter substrate-binding domain-containing protein [K07679; EC 2.7.13.3]
- BV82_1564: response regulator transcription factor [K07690]
- BV82_3820: response regulator transcription factor [K07690]
- BV82_3950: response regulator transcription factor [K07690]
- BV82_4411: response regulator transcription factor [K07690]
- BV82_3418: beta-lactamase [K01467; EC 3.5.2.6]
- BV82_2892: PAS domain-containing protein [K27076; EC 2.7.13.3]
- BV82_2889: response regulator transcription factor [K27077]
- BV82_3365: spore coat protein U domain-containing protein [K27078]
- BV82_3368: spore coat protein U domain-containing protein [K27078]
- BV82_3369: spore coat protein U domain-containing protein [K27078]
- BV82_3370: spore coat protein U domain-containing protein [K27078]
- BV82_3371: spore coat protein U domain-containing protein [K27078]
- BV82_3367: molecular chaperone [K07346]
- BV82_0652: fimbrial biogenesis outer membrane usher protein [K07347]
- BV82_0982: fimbrial biogenesis outer membrane usher protein [K07347]
- BV82_3366: fimbrial biogenesis outer membrane usher protein [K07347]
- BV82_2882: Flp family type IVb pilin [K02651]
- BV82_2935: Flp family type IVb pilin [K02651]
- BV82_2934: Flp family type IVb pilin [K02651]
- cpaB (BV82_2883): Flp pilus assembly protein CpaB [K02279]
- cpaB (BV82_2931): Flp pilus assembly protein CpaB [K02279]
- BV82_5232: type II and III secretion system protein family protein [K02280]
- BV82_2885: pilus assembly protein [K02282]
- BV82_2927: AAA family ATPase [K02282]
- BV82_2886: CpaF family protein [K02283; EC 7.4.2.8]
- BV82_2926: CpaF family protein [K02283; EC 7.4.2.8]
- BV82_2887: type II secretion system F family protein [K12510]
- BV82_2925: type II secretion system F family protein [K12510]
- BV82_2888: type II secretion system F family protein [K12511]
- BV82_2924: type II secretion system F family protein [K12511]
- BV82_5233: tetratricopeptide repeat protein [K27079]
- BV82_2893: hypothetical protein [K27080]
- BV82_0528: [protein-PII] uridylyltransferase [K00990; EC 2.7.7.59]
- glnL (BV82_2617): nitrogen regulation protein NR(II) [K07708; EC 2.7.13.3]
- ntrC (BV82_2616): nitrogen regulation protein NR(I) [K07712]
- BV82_1642: glutamine synthetase [K01915; EC 6.3.1.2]
- BV82_1641: glutamine synthetase [K01915; EC 6.3.1.2]
- BV82_2183: glutamine synthetase [K01915; EC 6.3.1.2]
- glnA (BV82_2619): glutamate--ammonia ligase [K01915; EC 6.3.1.2]
- BV82_0635: glutamine synthetase [K01915; EC 6.3.1.2]
- BV82_0724: glutamine synthetase [K01915; EC 6.3.1.2]
- BV82_0844: glutamine synthetase [K01915; EC 6.3.1.2]
- BV82_1345: glutamine synthetase [K01915; EC 6.3.1.2]
- BV82_3464: two-component sensor histidine kinase [K07709; EC 2.7.13.3]
- BV82_4832: sigma-54-dependent Fis family transcriptional regulator [K07713]
- BV82_3397: short-chain fatty acid transporter [K02106]
- BV82_2900: acetyl-CoA C-acetyltransferase [K00626; EC 2.3.1.9]
- BV82_1125: acetyl-CoA C-acyltransferase [K00626; EC 2.3.1.9]
- BV82_3193: acetyl-CoA C-acyltransferase family protein [K00626; EC 2.3.1.9]
- BV82_2012: acetyl-CoA acetyltransferase [K00626; EC 2.3.1.9]
- BV82_4840: acetyl-CoA C-acetyltransferase [K00626; EC 2.3.1.9]
- BV82_2030: extracellular solute-binding protein [K08478]
- BV82_4524: sensor histidine kinase [K10125; EC 2.7.13.3]
- BV82_1705: sensor histidine kinase [K10125; EC 2.7.13.3]
- BV82_4525: sigma-54-dependent Fis family transcriptional regulator [K10126]
- BV82_1704: sigma-54-dependent Fis family transcriptional regulator [K10126]
- BV82_5206: dicarboxylate/amino acid:cation symporter [K11103]
- BV82_3858: C4-dicarboxylate transporter DctA [K11103]
- BV82_4318: dicarboxylate/amino acid:cation symporter [K11103]
- BV82_0332: RNA polymerase factor sigma-54 [K03092]
- BV82_4770: pilin [K02650]
- BV82_2376: PAS domain-containing protein [K11383; EC 2.7.13.3]
- algB (BV82_2377): sigma-54-dependent response regulator transcription factor AlgB [K11384]
- cheR (BV82_0851): protein-glutamate O-methyltransferase CheR [K00575; EC 2.1.1.80]
- BV82_3200: protein-glutamate O-methyltransferase CheR [K00575; EC 2.1.1.80]
- BV82_1694: methyltransferase domain-containing protein [K00575; EC 2.1.1.80]
- BV82_2626: methyl-accepting chemotaxis protein [K03406]
- BV82_2644: methyl-accepting chemotaxis protein [K03406]
- BV82_2901: methyl-accepting chemotaxis protein [K03406]
- BV82_0025: methyl-accepting chemotaxis protein [K03406]
- BV82_0139: methyl-accepting chemotaxis protein [K03406]
- BV82_0167: PAS domain-containing methyl-accepting chemotaxis protein [K03406]
- BV82_0176: methyl-accepting chemotaxis protein [K03406]
- BV82_0376: methyl-accepting chemotaxis protein [K03406]
- BV82_1054: methyl-accepting chemotaxis protein [K03406]
- BV82_1133: methyl-accepting chemotaxis protein [K03406]
- BV82_1167: methyl-accepting chemotaxis protein [K03406]
- BV82_3457: methyl-accepting chemotaxis protein [K03406]
- BV82_3217: MCP four helix bundle domain-containing protein [K03406]
- BV82_3128: methyl-accepting chemotaxis protein [K03406]
- BV82_5209: cache domain-containing protein [K03406]
- BV82_5073: PAS domain-containing methyl-accepting chemotaxis protein [K03406]
- BV82_3865: methyl-accepting chemotaxis protein [K03406]
- BV82_3929: methyl-accepting chemotaxis protein [K03406]
- BV82_4007: methyl-accepting chemotaxis protein [K03406]
- BV82_4155: methyl-accepting chemotaxis protein [K03406]
- BV82_4568: methyl-accepting chemotaxis protein [K03406]
- BV82_1813: methyl-accepting chemotaxis protein [K03406]
- BV82_1810: methyl-accepting chemotaxis protein [K03406]
- BV82_0751: methyl-accepting chemotaxis protein [K03776]
- BV82_3855: methyl-accepting chemotaxis protein [K03776]
- BV82_3938: methyl-accepting chemotaxis protein [K03776]
- BV82_4748: methyl-accepting chemotaxis protein [K03776]
- BV82_0905: CheW domain-containing protein [K03408]
- BV82_0906: chemotaxis protein CheW [K03408]
- BV82_0900: chemotaxis protein CheA [K03407; EC 2.7.13.3]
- BV82_0898: chemotaxis response regulator CheY [K03413]
- BV82_0901: chemotaxis response regulator protein-glutamate methylesterase [K03412; EC 3.1.1.61, 3.5.1.44]
- BV82_3199: chemotaxis protein CheB [K03412; EC 3.1.1.61, 3.5.1.44]
- BV82_0850: chemotaxis protein CheV [K03415]
- BV82_3916: chemotaxis protein CheV [K03415]
- BV82_4745: chemotaxis protein CheV [K03415]
- BV82_2675: type IV pili methyl-accepting chemotaxis transducer N-terminal domain-containing protein [K02660]
- BV82_2674: chemotaxis protein CheW [K02659]
- BV82_2676: Hpt domain-containing protein [K06596]
- pilG (BV82_2672): twitching motility response regulator PilG [K02657]
- pilH (BV82_2673): twitching motility response regulator PilH [K02658]
- BV82_2677: chemotaxis protein CheW [K06598]
- BV82_0485: chemotaxis protein CheR [K13486]
- BV82_0483: methyl-accepting chemotaxis protein [K13487]
- BV82_0484: purine-binding chemotaxis protein CheW [K13488]
- BV82_0486: purine-binding chemotaxis protein CheW [K13489]
- BV82_0487: hybrid sensor histidine kinase/response regulator [K13490]
- BV82_0488: chemotaxis response regulator protein-glutamate methylesterase [K13491; EC 3.1.1.61]
- BV82_0489: PleD family two-component system response regulator [K11444; EC 2.7.7.65]
- fleQ (BV82_0873): transcriptional regulator FleQ [K10941]
- BV82_0874: PAS domain-containing protein [K10942; EC 2.7.13.3]
- BV82_0875: sigma-54-dependent Fis family transcriptional regulator [K10943]
- BV82_4434: sensor histidine kinase [K17060; EC 2.7.13.3]
- BV82_4435: sigma-54-dependent Fis family transcriptional regulator [K17061]
- BV82_4433: amino acid ABC transporter ATP-binding protein [K10004; EC 7.4.2.1]
- BV82_4432: ABC transporter permease subunit [K10002]
- BV82_4431: amino acid ABC transporter permease [K10003]
- BV82_4430: glutamate/aspartate ABC transporter substrate-binding protein [K10001]
- BV82_3721: asparaginase [K05597; EC 3.5.1.38]
- BV82_4555: Crp/Fnr family transcriptional regulator [K10914]
- crp (BV82_1931): cAMP-activated global transcriptional regulator CRP [K10914]
- BV82_0682: cyclic nucleotide-binding domain-containing protein [K10914]
- glsB (BV82_3465): glutaminase B [K01425; EC 3.5.1.2]
- BV82_0300: HAMP domain-containing histidine kinase [K15011; EC 2.7.13.3]
- BV82_0301: response regulator transcription factor [K15012]
- petA (BV82_4656): ubiquinol-cytochrome c reductase iron-sulfur subunit [K00411; EC 7.1.1.8]
- BV82_4655: cytochrome bc complex cytochrome b subunit [K00412]
- BV82_4654: cytochrome c1 [K00413]
- BV82_3251: c-type cytochrome [K08738]
- ccoN (BV82_0997): cytochrome-c oxidase, cbb3-type subunit I [K00404; EC 7.1.1.9]
- ccoN (BV82_1002): cytochrome-c oxidase, cbb3-type subunit I [K00404; EC 7.1.1.9]
- ccoN (BV82_15255): cytochrome-c oxidase, cbb3-type subunit I [K00404; EC 7.1.1.9]
- ccoO (BV82_0996): cytochrome-c oxidase, cbb3-type subunit II [K00405]
- ccoO (BV82_1001): cytochrome-c oxidase, cbb3-type subunit II [K00405]
- BV82_0995: CcoQ/FixQ family Cbb3-type cytochrome c oxidase assembly chaperone [K00407]
- BV82_1000: CcoQ/FixQ family Cbb3-type cytochrome c oxidase assembly chaperone [K00407]
- ccoP (BV82_0994): cytochrome-c oxidase, cbb3-type subunit III [K00406]
- ccoP (BV82_0999): cytochrome-c oxidase, cbb3-type subunit III [K00406]
- BV82_0044: cytochrome ubiquinol oxidase subunit I [K00425; EC 7.1.1.7]
- BV82_5155: cytochrome ubiquinol oxidase subunit I [K00425; EC 7.1.1.7]
- cydB (BV82_0045): cytochrome d ubiquinol oxidase subunit II [K00426; EC 7.1.1.7]
- cydB (BV82_5156): cytochrome d ubiquinol oxidase subunit II [K00426; EC 7.1.1.7]
- BV82_2743: TolC family outer membrane protein [K12340]
- BV82_3490: TolC family protein [K12340]
- BV82_4245: TolC family outer membrane protein [K12340]
- BV82_2002: TolC family outer membrane protein [K12340]
- BV82_4068: low molecular weight phosphotyrosine protein phosphatase [K25307; EC 3.1.3.48]
- wecB (BV82_4171): UDP-N-acetylglucosamine 2-epimerase (non-hydrolyzing) [K01791; EC 5.1.3.14]
- BV82_1098: sigma-70 family RNA polymerase sigma factor [K23514]
- BV82_4738: sigma-70 family RNA polymerase sigma factor [K23514]
- BV82_1855: RNA polymerase sigma factor [K23514]
- BV82_3600: sigma-70 family RNA polymerase sigma factor [K23514]
- BV82_2410: sigma-70 family RNA polymerase sigma factor [K23514]
- BV82_2049: sigma-70 family RNA polymerase sigma factor [K23514]
- BV82_4884: sigma-70 family RNA polymerase sigma factor [K23514]
- BV82_2509: FecR family protein [K07165]
- BV82_0053: FecR domain-containing protein [K07165]
- BV82_0279: FecR family protein [K07165]
- BV82_1097: FecR domain-containing protein [K07165]
- BV82_3429: FecR domain-containing protein [K07165]
- BV82_2048: FecR domain-containing protein [K07165]
- BV82_3599: FecR family protein [K07165]
- BV82_3608: FecR domain-containing protein [K07165]
- BV82_4510: FecR domain-containing protein [K07165]
- BV82_4516: FecR domain-containing protein [K07165]
- BV82_4732: FecR domain-containing protein [K07165]
- BV82_4739: FecR family protein [K07165]
- BV82_4885: FecR domain-containing protein [K07165]
- BV82_1854: FecR family protein [K07165]
- BV82_0380: FecR domain-containing protein [K07165]
- BV82_2409: FecR family protein [K07165]
- BV82_4090: response regulator [K20973; EC 2.7.13.3]
- BV82_1057: response regulator [K20974; EC 2.7.13.3]
- BV82_2990: PAS domain-containing protein [K20975; EC 2.7.13.3]
- BV82_0884: Hpt domain-containing protein [K20976]
- BV82_0883: fused response regulator/phosphatase [K20977]
- BV82_0882: STAS domain-containing protein [K20978]
- flgM (BV82_0848): flagellar biosynthesis anti-sigma factor FlgM [K02398]
